MapMan bin: Cell wall organisation > hemicellulose > xyloglucan > modification and degradation > alpha-L-fucosidase (FXG)
Species: Vaccinium macrocarpon
Database: MapMan bin assignment (PLAZA 5.0)
Identifier: 21.2.1.2.7
Parent bin: Cell wall organisation > hemicellulose > xyloglucan > modification and degradation

Genes assigned to this bin (1):
- vmacro16185
